Organism: Cerasicoccus arenae. Proteins placed by automatic annotation (unreviewed entries).

Member: phosphate propanoyltransferase (EC 2.3.1.222). Genes: GCM10007047_13300 (A0A8J3DGW6)
  propanoyl-CoA + phosphate = propanoyl phosphate + CoA [RHEA:28046]

Pathway: 1,2-propanediol degradation (polyol metabolism) in Cerasicoccus arenae.
